Proline degradation in Thiothrix subterranea Ku-5

Genome GCF_016772315.1 (Gammaproteobacteria); 1 of 2 orthologous groups present.

- AdhE, Succinate-semialdehyde dehydrogenase (COG1012; EC 1.2.1.16): HMY34_RS03495 (WP_202717926.1, 483 aa), HMY34_RS07725 (WP_202718676.1, 506 aa)
Not found in this genome: PutA (COG0506)
